Sulfur metabolism - Vicugna pacos (alpaca)
KEGG pathway vpc00920
Organism: Vicugna pacos (alpaca) (Eukaryotes > Animals > Mammals > Artiodactyla)
The steps and any description are KEGG's general ones. This genome's genes are matched to them by orthology.
Class: Metabolism > Energy metabolism

[Reactions]
  Sulfate <=> Adenylyl sulfate. ATP + Sulfate <=> Diphosphate + Adenylyl sulfate (R00529, EC 2.7.7.4). Catalysed by 3'-phosphoadenosine 5'-phosphosulfate synthase: PAPSS2 (102539749), PAPSS1 (102544703).
  Adenylyl sulfate => 3'-Phosphoadenylyl sulfate. ATP + Adenylyl sulfate <=> ADP + 3'-Phosphoadenylyl sulfate (R00509, EC 2.7.1.25). Catalysed by 3'-phosphoadenosine 5'-phosphosulfate synthase: PAPSS2, PAPSS1.
  3'-Phosphoadenylyl sulfate => Adenylyl sulfate. 3'-Phosphoadenylyl sulfate + H2O <=> Adenylyl sulfate + Orthophosphate (R00508, EC 3.1.3.7). Catalysed by 3'(2'), 5'-bisphosphate nucleotidase: BPNT1 (102536542); Golgi-resident PAP phosphatase: BPNT2 (102525781).
  Sulfite => Sulfate. Sulfite + Oxygen + H2O <=> Sulfate + Hydrogen peroxide (R00533, EC 1.8.3.1). Catalysed by sulfite oxidase: SUOX (102540129).
  Hydrogen sulfide => S-Sulfanylglutathione. Hydrogen sulfide + Glutathione + Quinone <=> S-Sulfanylglutathione + Hydroquinone (R11929, EC 1.8.5.8). Catalysed by eukaryotic sulfide quinone oxidoreductase: SQOR (102545691).
  S-Sulfanylglutathione => Sulfite. S-Sulfanylglutathione + Oxygen + H2O <=> Glutathione + Sulfite (R08678, EC 1.13.11.18). Catalysed by sulfur dioxygenase: ETHE1 (102526554).
  Methanethiol => Hydrogen sulfide. Methanethiol + Oxygen + H2O <=> Hydrogen sulfide + Formaldehyde + Hydrogen peroxide (R01851, EC 1.8.3.4). Catalysed by methanethiol oxidase: SELENBP1 (102530855).
  Thiosulfate => Sulfite. Thiosulfate + Cyanide ion <=> Sulfite + Thiocyanate (R01931, EC 2.8.1.1). Catalysed by thiosulfate/3-mercaptopyruvate sulfurtransferase: TST (102540730), MPST (102540975).
